A KEGG organism pathway
Organism: Anaerohalosphaera lusitana (Prokaryotes > Bacteria > Planctomycetota > Anaerohalosphaera)
Genes are placed on KEGG's reference pathway by orthology. The organism may not use every step.

[Reaction sequence 1]
Step 1: D-Glucose 1-phosphate => dTDP-glucose. dTTP + D-Glucose 1-phosphate <=> Diphosphate + dTDP-glucose (R02328, EC 2.7.7.24). Catalysed by glucose-1-phosphate thymidylyltransferase: rmlA (STSP2_02622).
Step 2: dTDP-glucose => dTDP-4-oxo-6-deoxy-D-glucose. dTDP-glucose <=> dTDP-4-oxo-6-deoxy-D-glucose + H2O (R06513, EC 4.2.1.46). Catalysed by dTDP-glucose 4,6-dehydratase: rfbB_2 (STSP2_02240).
Step 3: dTDP-4-oxo-6-deoxy-D-glucose <=> dTDP-4-dehydro-beta-L-rhamnose (R06514, EC 5.1.3.13). Catalysed by dTDP-4-dehydrorhamnose 3,5-epimerase: STSP2_02621.
Step 4: dTDP-4-dehydro-beta-L-rhamnose => dTDP-L-rhamnose. dTDP-L-rhamnose + NADP+ <=> dTDP-4-dehydro-beta-L-rhamnose + NADPH + H+ (R02777, EC 1.1.1.133). Catalysed by dTDP-4-dehydrorhamnose reductase: rmlD (STSP2_02620).

Name of this pathway: Polyketide sugar unit biosynthesis - Anaerohalosphaera lusitana
KEGG pathway alus00523
Class: Metabolism > Metabolism of terpenoids and polyketides

[Modules complete in this genome]
* dTDP-L-Rha biosynthesis, Glc-1P => dTDP-L-Rha (M00793)
